# RNA processing > pre-RNA splicing > spliceosome-associated non-snRNP MOS4-associated complex (MAC) > associated components > component CRN/MAC10

Organism: Zea mays
Source: MapMan bin assignment (MapMan store resource 537)

Genes assigned to this bin (2):
- LOC103625989 (crooked neck-like protein 1)
- LOC103643760 (crooked neck-like protein 1)

Identifier: 16.1.3.2.6
Parent bin: RNA processing > pre-RNA splicing > spliceosome-associated non-snRNP MOS4-associated complex (MAC) > associated components
